Organism: Homo sapiens
Evidence: text mining, prediction, high-throughput screens or automatic expansion of pathway diagrams; not curated as such by hand

Text-mined or predicted regulation:
Transcription factors without a cited paper, each regulates transcription of [this gene product]: CTCF, E2F4, ETS1, FOS, HNF4A, STAT1, TFAP2C [PAZAR, DoRothEA confidence D]; SREBF1 [ENCODE-proximal, ReMap, DoRothEA confidence D]

Target: SLC25A3
Identifier: Q00325
Protein name: Solute carrier family 25 member 3